# Coenzyme metabolism > iron-sulfur cluster assembly machinery > mitochondrial ISC system > transfer phase > scaffold protein (NFU4/5)

Organism: Trifolium pratense
Source: MapMan bin assignment (PLAZA 5.0)

Genes assigned to this bin (1):
- TPR.G10412

Identifier: 7.11.2.2.2
Parent bin: Coenzyme metabolism > iron-sulfur cluster assembly machinery > mitochondrial ISC system > transfer phase
